L-arginine biosynthesis in Paracidovorax wautersii

Class: Amino-acid biosynthesis. Proteins placed by automatic annotation (unreviewed entries).

Sub-pathway: N(2)-acetyl-L-ornithine from L-glutamate
Step 1 of 4: amino-acid N-acetyltransferase (EC 2.3.1.1). Genes: argA (SAMN04489711_10172, A0A1I1ZHC5)
  L-glutamate + acetyl-CoA = N-acetyl-L-glutamate + CoA + H(+) [RHEA:24292]
Step 1 of 4: amino-acid N-acetyltransferase (EC 2.3.1.1); glutamate N-acetyltransferase (EC 2.3.1.35). Genes: argJ (SAMN04489711_12521, A0A1I2HR32)
  L-glutamate + acetyl-CoA = N-acetyl-L-glutamate + CoA + H(+) [RHEA:24292]
  N(2)-acetyl-L-ornithine + L-glutamate = N-acetyl-L-glutamate + L-ornithine [RHEA:15349]
Step 2 of 4: acetylglutamate kinase (EC 2.7.2.8). Genes: argB (SAMN04489711_103387, A0A1I2C475)
  N-acetyl-L-glutamate + ATP = N-acetyl-L-glutamyl 5-phosphate + ADP [RHEA:14629]
Step 3 of 4: N-acetyl-gamma-glutamyl-phosphate reductase (EC 1.2.1.38). Genes: argC (SAMN04489711_11091, A0A1I2FFA1)
  N-acetyl-L-glutamate 5-semialdehyde + phosphate + NADP(+) = N-acetyl-L-glutamyl 5-phosphate + NADPH + H(+) [RHEA:21588]
Step 4 of 4: acetylornithine transaminase (EC 2.6.1.11). Genes: argD (SAMN04489711_101416, A0A1I2A106)
  N(2)-acetyl-L-ornithine + 2-oxoglutarate = N-acetyl-L-glutamate 5-semialdehyde + L-glutamate [RHEA:18049]

Sub-pathway: carbamoyl phosphate from bicarbonate
Step 1 of 1: carbamoyl-phosphate synthase (glutamine-hydrolyzing) (EC 6.3.5.5). Genes: carA (SAMN04489711_10420, A0A1I2CD40)
  hydrogencarbonate + L-glutamine + 2 ATP + H2O = carbamoyl phosphate + L-glutamate + 2 ADP + phosphate + 2 H(+) [RHEA:18633]
  L-glutamine + H2O = L-glutamate + NH4(+) [RHEA:15889]
Step 1 of 1: carbamoyl-phosphate synthase (glutamine-hydrolyzing) (EC 6.3.5.5); carbamoyl-phosphate synthase (ammonia) (EC 6.3.4.16). Genes: carB (SAMN04489711_10421, A0A1I2CEP5)
  hydrogencarbonate + L-glutamine + 2 ATP + H2O = carbamoyl phosphate + L-glutamate + 2 ADP + phosphate + 2 H(+) [RHEA:18633]
  hydrogencarbonate + NH4(+) + 2 ATP = carbamoyl phosphate + 2 ADP + phosphate + 2 H(+) [RHEA:18029]

Sub-pathway: L-arginine from L-ornithine and carbamoyl phosphate
Step 1 of 3: ornithine carbamoyltransferase (EC 2.1.3.3). Genes: SAMN04489711_101417 (A0A1I1ZYD3)
  carbamoyl phosphate + L-ornithine = L-citrulline + phosphate + H(+) [RHEA:19513]
Step 2 of 3: argininosuccinate synthase (EC 6.3.4.5). Genes: argG (SAMN04489711_101214, A0A1I1ZLW6)
  L-citrulline + L-aspartate + ATP = 2-(N(omega)-L-arginino)succinate + AMP + diphosphate + H(+) [RHEA:10932]
Step 3 of 3: argininosuccinate lyase (EC 4.3.2.1). Genes: argH (SAMN04489711_1223, A0A1I2HDZ4)
  2-(N(omega)-L-arginino)succinate = fumarate + L-arginine [RHEA:24020]
